# beta-Alanine metabolism - Sideroxydans lithotrophicus
KEGG pathway slt00410
Organism: Sideroxydans lithotrophicus (Prokaryotes > Bacteria > Betaproteobacteria > Sideroxydans)
Derived from the reference map by orthology, which does not show that the pathway is active here.
Class: Metabolism > Metabolism of other amino acids

Reactions:
- beta-Alanine => Pantothenate. ATP + (R)-Pantoate + beta-Alanine <=> AMP + Diphosphate + Pantothenate (R02473, EC 6.3.2.1). Catalysed by pantoate--beta-alanine ligase: Slit_0951.
- L-Aspartate => beta-Alanine. L-Aspartate <=> beta-Alanine + CO2 (R00489, EC 4.1.1.11). Catalysed by aspartate 1-decarboxylase: Slit_0952.
